Organism: Cannabis sativa Purple Kush
Source: Csativa_pkCyc enzyme list, placed on PMN pathways by enzyme name (computationally predicted pathway/genome database)

Reaction steps:
1. campesterol => campest-4-en-3β-ol (EC 5.3.3.1)
   no enzyme is linked to this step in the database
2. campest-4-en-3β-ol + NAD+ => campest-4-en-3-one + NADH + H+ (EC 1.1.1.357)
   no enzyme is linked to this step in the database
3. H+ + campest-4-en-3-one + NADPH => (5α)-campestan-3-one + NADP+ (EC 1.3.1)
   no enzyme is linked to this step in the database
4. (5α)-campestan-3-one + a reduced two electron carrier => campestanol + an oxidized electron carrier (EC 1.1)
   no enzyme is linked to this step in the database
5. H+ + campestanol + dioxygen + NADPH => 6-deoxocathasterone + H2O + NADP+ (EC 1.14.13)
   enzyme: campestanol hydroxylase, encoded by PK13439.1, PK25914.1, PK07198.1
6. 6-deoxocathasterone + dioxygen + a reduced two electron carrier => 6-deoxoteasterone + H2O + an oxidized electron carrier (EC 1.14.99)
   enzyme: 6-deoxocathasterone hydroxylase, encoded by PK20672.1
7. 6-deoxoteasterone + an oxidized electron carrier => 3-dehydro-6-deoxoteasterone + a reduced two electron carrier (EC 1.1)
   no enzyme is linked to this step in the database
8. 3-dehydro-6-deoxoteasterone + a reduced two electron carrier => 6-deoxotyphasterol + an oxidized electron carrier (EC 1.1)
   no enzyme is linked to this step in the database
9. 6-deoxotyphasterol + dioxygen + a reduced [NADPH-hemoprotein reductase] => 6-deoxocastasterone + H2O + an oxidized [NADPH-hemoprotein reductase] (EC 1.14.14)
   enzyme: 6-deoxotyphasterol C-23 hydroxylase, encoded by PK05968.1, PK25212.1
10. 6-deoxocastasterone + dioxygen + NADPH + H+ => 6α-hydroxy-castasterone + H2O + NADP+ (EC 1.14.13)
   no enzyme is linked to this step in the database
11. 6α-hydroxy-castasterone + NADP+ => castasterone + NADPH + H+ (EC 1.1.1)
   enzyme: castasterone synthase, encoded by PK29703.1
12. 6-deoxotyphasterol + dioxygen + NADPH + H+ => 6-hydroxytyphasterol + H2O + NADP+ (EC 1.14.13)
   no enzyme is linked to this step in the database
   follows step 8
13. 6-hydroxytyphasterol + NADP+ => typhasterol + NADPH + H+ (EC 1.1.1)
   no enzyme is linked to this step in the database
14. 3-dehydro-6-deoxoteasterone + dioxygen + NADPH + H+ => 3-dehydro-6-hydroxyteasterone + H2O + NADP+ (EC 1.14.13)
   no enzyme is linked to this step in the database
   follows step 7
15. 3-dehydro-6-hydroxyteasterone + NADP+ => 3-dehydroteasterone + NADPH + H+ (EC 1.1.1)
   no enzyme is linked to this step in the database
16. 6-deoxoteasterone + dioxygen + NADPH + H+ => 6-hydroxyteasterone + H2O + NADP+ (EC 1.14.13)
   no enzyme is linked to this step in the database
   follows step 6
17. 6-hydroxyteasterone + NADP+ => teasterone + NADPH + H+ (EC 1.1.1)
   no enzyme is linked to this step in the database
18. campestanol + dioxygen + a reduced two electron carrier => (6α)-hydroxycampestanol + H2O + an oxidized electron carrier (EC 1.14.99)
   no enzyme is linked to this step in the database
   follows step 4
19. (6α)-hydroxycampestanol + an oxidized electron carrier => 6-oxocampestanol + a reduced two electron carrier
   no enzyme is linked to this step in the database
20. H+ + 6-oxocampestanol + dioxygen + NADPH => cathasterone + H2O + NADP+ (EC 1.14.13)
   enzyme: 6-oxocampestanol hydroxylase, encoded by PK13439.1, PK25914.1, PK07198.1
21. cathasterone + dioxygen + a reduced two electron carrier => teasterone + H2O + an oxidized electron carrier (EC 1.14.99)
   enzyme: cathasterone hydroxylase, encoded by PK20672.1
22. teasterone + an oxidized electron carrier => 3-dehydroteasterone + a reduced two electron carrier
   no enzyme is linked to this step in the database
   follows step 17
23. 3-dehydroteasterone + a reduced two electron carrier => typhasterol + an oxidized electron carrier
   no enzyme is linked to this step in the database
   follows step 15
24. typhasterol + dioxygen + a reduced two electron carrier => castasterone + H2O + an oxidized electron carrier (EC 1.14.99)
   enzyme: typhasterol C-23 hydroxylase, encoded by PK05968.1, PK25212.1
   follows step 13
25. H+ + castasterone + NADPH + dioxygen => brassinolide + NADP+ + H2O (EC 1.14.13)
   no enzyme is linked to this step in the database
   follows step 11

Genes (7): PK13439.1, PK25914.1, PK07198.1, PK20672.1, PK05968.1, PK25212.1, PK29703.1

The pathway described above is: brassinosteroid biosynthesis I

Identifier: PWY-699
Synonyms: brassinosteroid biosynthesis - early and late C-6 oxidation pathways
Pathway class: Brassinosteroid Biosynthesis
Evidence in the reference record: experimental
References: PMID 11746219, 10982435, 11268216, 9865154, 14502988, 17138693

Summary (from the reference record of this pathway):
Brassinosteroids are steroidal hormones that regulate the growth and development of plants. Brassinosteroids are C27, C28 and C29 steroids depending on their C-24 alkyl substituents. More than 50 free, naturally occurring brassinosteroids have been identified in plants, of which brassinolide (BL) is the most biologically active C28, and together with its C28 congeners, is distributed widely in the plant kingdom [PMID 15012241]. The biosynthesis pathway of brassinolide was initially elucidated using cultured Catharanthus roseus cells. Extensive metabolic studies suggested parallel-branched brassinolide pathways, namely the early and late C-6 oxidation pathways [PMID 14502988]. It has proposed that the late C-6 oxidation pathway plays a predominant role in the light, whereas the early C-6 oxidation pathway is dominant in the dark [PMID 10982435]. Recent studies suggest that there is a crosstalk between these parallel pathways, implying that they are not totally autonomous. The operation of an early C-22 oxidation branch of the brassinosteroid biosynthetic pathway has also been demonstrated (see brassinosteroid biosynthesis II) [PMID 12376657]. Thus, brassinosteroid biosynthesis pathways are highly networked. The identification of Arabidopsis mutants defective in enzymes of the various branches of the brassinosteroids biosynthesis pathway has been instrumental in the elucidation of the many steps of the biosynthesis of those compounds. Those mutants often display a dwarf phenotype. Although the current evidence indicates that both the early and late C-6 oxidation pathways are common in the plant kingdom, as seen in plants such as rice, pea and zinnia [PMID 11161013, 12223591, 12445121], it appears that in tomato and tobacco the late C-6 oxidation pathway is predominant as endogenous brassinosteroids of these species comprise only members of this branch [PMID 11551544, 10631252, 9990098]. A putative brassinosteroid receptor has been described: BRI1 [PMID 11268216]. Although many of the genes encoding brassinosteroid biosynthetic enzymes have been cloned using brassinosteroid biosynthetic mutants, with the exception of the enzymes encoded by DWF4 and DET2, few have been expressed and purified.
